pyrimidine deoxyribonucleosides salvage

Organism: Kalanchoe fedtschenkoi
Source: KfedtschenkoiCyc enzyme list, placed on PMN pathways by enzyme name (computationally predicted pathway/genome database)

Reactions in order:
1. H+ + H2O + 2'-deoxycytidine => 2'-deoxyuridine + ammonium (EC 3.5.4.5; CYTIDEAM-RXN)
   enzyme: deoxycytidine deaminase, encoded by Kaladp0085s0145
2. 2'-deoxyuridine + ATP => H+ + dUMP + ADP (EC 2.7.1.145, 2.7.1.21; DURIDKI-RXN)
   no enzyme is linked to this step in the database
3. a 5,10-methylenetetrahydrofolate + dUMP => dTMP + a 7,8-dihydrofolate (EC 2.1.1.45; THYMIDYLATESYN-RXN)
   enzyme: thymidylate synthase, encoded by Kaladp0024s0960
4. thymidine + ATP => H+ + dTMP + ADP (EC 2.7.1.145, 2.7.1.21; THYKI-RXN)
   enzyme: thymidine kinase, encoded by Kaladp1129s0017, Kaladp1129s0019, Kaladp1129s0021, Kaladp1129s0023, Kaladp1129s0025, Kaladp1129s0018, Kaladp0030s0158, Kaladp0029s0037, Kaladp0068s0163, Kaladp0068s0161, Kaladp0926s0004, Kaladp0034s0091, Kaladp0034s0090, Kaladp0033s0323, Kaladp0060s0354
5. 2'-deoxycytidine + a nucleoside triphosphate => dCMP + a nucleoside diphosphate + H+ (EC 2.7.1.74; DEOXYCYTIDINE-KINASE-RXN)
   enzyme: 2'-deoxycytidine kinase, encoded by Kaladp0043s0008
   follows step 1

Genes (18): Kaladp0085s0145, Kaladp0024s0960, Kaladp1129s0017, Kaladp1129s0019, Kaladp1129s0021, Kaladp1129s0023, Kaladp1129s0025, Kaladp1129s0018, Kaladp0030s0158, Kaladp0029s0037, Kaladp0068s0163, Kaladp0068s0161, Kaladp0926s0004, Kaladp0034s0091, Kaladp0034s0090, Kaladp0033s0323, Kaladp0060s0354, Kaladp0043s0008

Identifier: PWY-7199
Pathway class: Pyrimidine Nucleotide Salvage
Part of: superpathway of pyrimidine deoxyribonucleoside salvage
Linked pathways: dTMP -> pyrimidine deoxyribonucleotide phosphorylation; dCMP -> pyrimidine deoxyribonucleotide phosphorylation
Evidence in the reference record: computational

Summary (from the reference record of this pathway):
General Background Deoxyribonucleotides are synthesised de novo at the diphosphate level through reduction of the 2’-hydroxyl group of the corresponding ribonucleotides (see pyrimidine deoxyribonucleotides de novo biosynthesis I). This reduction is mediated by the key enzyme ribonucleoside-diphosphate reductase. The de novo synthesis of ribonucleotides is very expensive, and organisms have adapted to salvage potential precursors from their environment. Since nucleotides can not be imported into the cell due to the negative charge of the phosphate groups, salvage is limited to free bases and nucleosides. Salvage is very important for many types of organisms and cells. It has been shown that in quiescent or terminally differentiated mammalian cells, resting in the G0 phase, ribonucleotide reductase is not produced due to a block during transcription and the cells rely on salvage for deoxyribonucleotides for DNA repair [PMID 3044582, 1696835]. Similarly, the salvage pathway is the sole provider of deoxyribonucleotides to be used in DNA repair or mitochondrial DNA replication in G1 cells. Studies with the plant Arabidopsis thaliana showed that uracil salvage is necessary for early development [PMID 19563437] and that uridine salvage plays a crucial role in photoassimilate allocation and partioning [PMID 21828290]. The deoxyribonucleosides enter through the cell membrane by facilitated diffusion via a low affinity, high capacity, non-concentrative nucleoside carrier protein with a wide specificity, possessed by almost all animal cells [PMID 3048401]. The next step in the salvage pathway is the phosphorylation of the nucleosides to monophosphates. Once phosphorylation occurs, the nucleotides are trapped intracellularly due to their negative charge. About This Pathway Deoxyribonucleoside kinases salvage deoxyribonucleosides by phosphorylating them at the 5' position. The key enzymes in the salvage of pyrimidine deoxyribonucleosides are thymidine kinase (EC 2.7.1.21) (which also phosphorylates deoxyuridine) and deoxycytidine kinase (EC 2.7.1.74). This salvage pathway is well characterized in bacteria [PMID 402352], mammals [PMID 7494863], and plants [PMID 22897443]. Mammalian cells contain both of these kinases. In humans deoxycytidine kinase is encoded by the DCK gene, while two isozymes, encoded by TK1 and TK2, catalyze thymidine kinase activity [PMID 6281270, 8380161]. Arabidopsis thaliana posseses two thymidine kinase genes (TK1a and TK1b), and a broad substrate range deoxynucleoside kinase encoded by a single DNK gene that can phosphorylate both 2'-deoxyuridine and 2'-deoxycytidine [PMID 22897443]. Most eubacteria also employ this salvage pathway. However, some organisms, including Escherichia coli and Salmonella enterica enterica serovar Typhi, lack the enzyme that phosphorylates deoxycytidine. The yeast Saccharomyces cerevisiae does not have any deoxyribonucleoside kinases, and thus does not possess this pathway. In addition to these two kinases, the pathway also shows how 2'-deoxycytidine can be salvaged for the synthesis of deoxythymidine nucleotides. This is enabled by deamination to 2'-deoxyuridine, followed by phosphorylation by thymidine kinase to form dUMP. The latter can be converted directly to dTMP by the action of thymidylate synthase (EC 2.1.1.45).
